L-methionine biosynthesis via de novo pathway in Vibrio vulnificus CMCP6

Class: Amino-acid biosynthesis. Proteins placed by automatic annotation (unreviewed entries).

Sub-pathway: L-homoserine from L-aspartate
Step 1 of 3: aspartate kinase (EC 2.7.2.4). Genes: VV1_1424 (A0A3Q0L3P9), VV1_1594 (A0A3Q0L3V2)
  L-aspartate + ATP = 4-phospho-L-aspartate + ADP [RHEA:23776]
Step 1 of 3: aspartate kinase (EC 2.7.2.4); homoserine dehydrogenase (EC 1.1.1.3). Genes: VV1_0545 (A0A3Q0L247), VV1_1365 (A0A3Q0L3I4)
  L-aspartate + ATP = 4-phospho-L-aspartate + ADP [RHEA:23776]
  L-homoserine + NAD(+) = L-aspartate 4-semialdehyde + NADH + H(+) [RHEA:15757]
  L-homoserine + NADP(+) = L-aspartate 4-semialdehyde + NADPH + H(+) [RHEA:15761]
Step 2 of 3: aspartate-semialdehyde dehydrogenase (EC 1.2.1.11). Genes: asd (VV1_1989, A0A3Q0L4S8), asd (VV1_3115, A0A3Q0L7Y4)
  L-aspartate 4-semialdehyde + phosphate + NADP(+) = 4-phospho-L-aspartate + NADPH + H(+) [RHEA:24284]
